3-deoxy-D-manno-octulosonate biosynthesis in Leptospira harrisiae

Class: Carbohydrate biosynthesis. Proteins placed by automatic annotation (unreviewed entries).

Sub-pathway: 3-deoxy-D-manno-octulosonate from D-ribulose 5-phosphate
Step 2 of 3: 3-deoxy-8-phosphooctulonate synthase (EC 2.5.1.55). Genes: kdsA (CH364_07150, A0A2N0ANT8)
  D-arabinose 5-phosphate + phosphoenolpyruvate + H2O = 3-deoxy-alpha-D-manno-2-octulosonate-8-phosphate + phosphate [RHEA:14053]
